Path2Models BMID000000141556: Porphyrin and chlorophyll metabolism
Organism: Bradyrhizobium sp. S23321
67 reactions and 57 genes.
The model assigns no subsystems; reactions are grouped by the KEGG pathway of their KEGG reaction, so a group may be only a fragment of its pathway. Arrows are two-way because the pipeline did not curate directions.

- H(+) + glycine + succinyl-CoA(5-) <-> CoA + CO(2) + 5-aminolevulinate in the intracellular. succinyl-CoA:glycine C-succinyltransferase (decarboxylating) (EC 2.3.1.37), encoded by S23_08200 or S23_19500.
- H(+) + 2 H2O + porphobilinogen(1-) <-> 2 5-aminolevulinate in the intracellular. 5-aminolevulinate hydro-lyase (adding 5-aminolevulinate and cyclizing; porphobilinogen-forming) (EC 4.2.1.24), encoded by S23_31710.
- 5-aminolevulinate <-> (S)-4-amino-5-oxopentanoic acid zwitterion in the intracellular. (S)-4-Amino-5-oxopentanoate 4,5-aminomutase (EC 5.4.3.8), encoded by S23_16770 or S23_52580.
- 2 CO(2) + 2 5'-deoxyadenosine + protoporphyrinogen(2-) + 2 L-methionine zwitterion <-> 2 S-adenosyl-L-methionine + coproporphyrinogen III(4-) in the intracellular. coproporphyrinogen-III:S-adenosyl-L-methionine oxidoreductase(decarboxylating) (EC 1.3.99.22), encoded by S23_01640 or S23_12340 or S23_19110 or S23_55060.
- S-adenosyl-L-homocysteine + magnesium-protoporphyrin IX 13-monomethyl ester <-> S-adenosyl-L-methionine + Mg-protoporphyrin in the intracellular. S-adenosyl-L-methionine:magnesium-protoporphyrin-IX O-methyltransferase (EC 2.1.1.11), encoded by S23_19420.
- H(+) + 2 S-adenosyl-L-homocysteine + dihydrosirohydrochlorin <-> 2 S-adenosyl-L-methionine + uroporphyrinogen III(8-) in the intracellular. S-adenosyl-L-methionine:uroporphyrin-III C-methyltransferase (EC 2.1.1.107), encoded by S23_10410 or S23_47310.
- H(+) + S-adenosyl-L-homocysteine + cobalt-factor III <-> S-adenosyl-L-methionine + cobalt-sirohydrochlorin in the intracellular. S-adenosyl-L-methionine:cobalt-factor-II C20-methyltransferase (EC 2.1.1.151), encoded by S23_47380.
- S-adenosyl-L-homocysteine + cobalt-precorrin 4 <-> S-adenosyl-L-methionine + cobalt-precorrin 3 in the intracellular. R05809 (EC 2.1.1.131), encoded by S23_47370.
- H(+) + S-adenosyl-L-homocysteine + cobalt-precorrin 5 <-> S-adenosyl-L-methionine + cobalt-precorrin 4 in the intracellular. cobalt-precorrin-4 methyltransferase (EC 2.1.1.133), encoded by S23_47330.
- H(+) + precorrin-3A(7-) + S-adenosyl-L-homocysteine <-> S-adenosyl-L-methionine + dihydrosirohydrochlorin in the intracellular. S-adenosyl-L-methionine:precorrin-4 C20-methyltransferase (EC 2.1.1.130), encoded by S23_47380.
- 2 H(+) + precorrin-4(8-) + S-adenosyl-L-homocysteine <-> precorrin-3B(7-) + S-adenosyl-L-methionine in the intracellular. S-adenosyl-L-methionine:precorrin-3B C17-methyltransferase (EC 2.1.1.131), encoded by S23_47370.
- H(+) + precorrin-5(8-) + S-adenosyl-L-homocysteine <-> precorrin-4(8-) + S-adenosyl-L-methionine in the intracellular. S-adenosyl-L-methionine:precorrin-4 C11 methyltransferase (EC 2.1.1.133), encoded by S23_47330.
- 2 H(+) + precorrin-6A + S-adenosyl-L-homocysteine + acetate <-> precorrin-5(8-) + S-adenosyl-L-methionine + H2O in the intracellular. R05219 (EC 2.1.1.152), encoded by S23_47290.
- 2 H(+) + CO(2) + precorrin-8X(7-) + 2 S-adenosyl-L-homocysteine <-> 2 S-adenosyl-L-methionine + precorrin-6B in the intracellular. S-Adenosyl-L-methionine:1-precorrin-6Y C5,15-methyltransferase (C-12-decarboxylating) (EC 2.1.1.132), encoded by S23_47350.
- S-adenosyl-L-homocysteine + Bacteriochlorophyllide d <-> 3-Vinylbacteriochlorophyllide d + S-adenosyl-L-methionine + H2O in the intracellular. R09062, encoded by S23_19370.
- H(+) + H(+) + precorrin-6A + NADPH <-> NADP(+) + precorrin-6B in the intracellular. precorrin-6Y:NADP+ oxidoreductase (EC 1.3.1.54), encoded by S23_47360.
- 2 H2O + NADP(+) + divinyl protochlorophyllide a <-> H(+) + dioxygen + NADPH + 131-oxo-magnesium-protoporphyrin IX 13-monomethyl ester in the intracellular. magnesium-protoporphyrin-IX 13-monomethyl ester,NADPH:oxygen oxidoreductase (hydroxylating) (EC 1.14.13.81), encoded by S23_19480.
- 2 H2O + NADP(+) + 131-oxo-magnesium-protoporphyrin IX 13-monomethyl ester <-> H(+) + dioxygen + NADPH + 131-hydroxy-magnesium-protoporphyrin IX 13-monomethyl ester in the intracellular. magnesium-protoporphyrin-IX 13-monomethyl ester,NADPH:oxygen oxidoreductase (hydroxylating) (EC 1.14.13.81), encoded by S23_19480.
- H2O + NADP(+) + 131-hydroxy-magnesium-protoporphyrin IX 13-monomethyl ester <-> H(+) + dioxygen + NADPH + magnesium-protoporphyrin IX 13-monomethyl ester in the intracellular. magnesium-protoporphyrin-IX 13-monomethyl ester,NADPH:oxygen oxidoreductase (hydroxylating) (EC 1.14.13.81), encoded by S23_19480.
- H2O + an oxidized electron acceptor + magnesium-protoporphyrin IX 13-monomethyl ester <-> AH2 + 131-hydroxy-magnesium-protoporphyrin IX 13-monomethyl ester in the intracellular. R06268, encoded by S23_19480.
- AH2 + 131-oxo-magnesium-protoporphyrin IX 13-monomethyl ester <-> an oxidized electron acceptor + 131-hydroxy-magnesium-protoporphyrin IX 13-monomethyl ester in the intracellular. R06269, encoded by S23_19480.
- AH2 + divinyl protochlorophyllide a <-> an oxidized electron acceptor + 131-oxo-magnesium-protoporphyrin IX 13-monomethyl ester in the intracellular. R06270, encoded by S23_19480.
- 2 H(+) + dioxygen + coproporphyrinogen III(4-) <-> 2 CO(2) + 2 H2O + protoporphyrinogen(2-) in the intracellular. Coproporphyrinogen:oxygen oxidoreductase(decarboxylating) (EC 1.3.3.3), encoded by S23_19110 or S23_55060 or S23_01640 or S23_12340.
- 4 H(+) + uroporphyrinogen III(8-) <-> 4 CO(2) + coproporphyrinogen III(4-) in the intracellular. Uroporphyrinogen-III carboxy-lyase (EC 4.1.1.37), encoded by S23_19060 or S23_56080.
- 4 H(+) + uroporphyrinogen I <-> 4 CO(2) + coproporphyrinogen I in the intracellular. Uroporphyrinogen I carboxy-lyase (EC 4.1.1.37), encoded by S23_19060 or S23_56080.
- H(+) + NADH(2-) + precorrin-3A(7-) + dioxygen <-> precorrin-3B(7-) + H2O + NAD(+) in the intracellular. precorrin-3A,NADH:oxygen oxidoreductase (20-hydroxylating) (EC 1.14.13.83), encoded by S23_47400.
- H(+) + NADH(2-) + sirohydrochlorin <-> NAD(+) + dihydrosirohydrochlorin in the intracellular. S-Adenosyl-L-methionine:uroporphyrin-III C-methyltransferase (EC 1.3.1.76, 2.1.1.107), encoded by S23_10410.
- Fe(3+) + 3 H2O + carbon monoxide(1+) + biliverdin(2-) + FAD + globin <-> FADH2 + 3 dioxygen + hemoglobin in the intracellular. Hemoglobin:oxygen oxidoreductase (alpha-methylene-oxydizing, hydroxylating) (EC 1.14.99.3), encoded by S23_19350.
- H(+) + cobalt-precorrin-6A + NADPH <-> NADP(+) + cobalt-dihydro-precorrin 6 in the intracellular. R05812 (EC 1.3.1.54), encoded by S23_47360.
- 3 H(+) + H(+) + Geranylgeranyl diphosphate + 3 NADPH + Bacteriochlorophyllide a <-> diphosphate(3-) + bacteriochlorophyll a + 3 NADP(+) in the intracellular. R09058, encoded by S23_19270 or S23_19290.
- 3 H(+) + Bacteriochlorophyllide b + Geranylgeranyl diphosphate + 3 NADPH <-> diphosphate(3-) + 3 NADP(+) + Bacterio-chlorophyll b in the intracellular. R09057, encoded by S23_19270 or S23_19290.
- H(+) + NADPH + monovinyl protochlorophyllide a <-> NADP(+) + chlorophyllide a in the intracellular. Chlorophyllide-a:NADP+ 7,8-oxidoreductase (EC 1.3.1.33), encoded by S23_19380 or S23_19390 or S23_19410.
- H(+) + diphosphate(3-) + chlorophyll a <-> H(+) + chlorophyllide a + Phytyl diphosphate in the intracellular. chlorophyllide-a:phytyl-diphosphate phytyltransferase (EC 2.5.1.62, 3.1.1.14), encoded by S23_19270.
- reduced ferredoxin + 2 ATP + chlorophyllide a <-> oxidized ferredoxin + 2 ADP + 2 phosphate + monovinyl protochlorophyllide a in the intracellular. ATP-dependent ferredoxin:protochlorophyllide-a 7,8-oxidoreductase (EC 1.3.7.7), encoded by S23_19380 or S23_19390 or S23_19410.
- reduced ferredoxin + chlorophyllide a <-> 3-Vinylbacteriochlorophyllide a + oxidized ferredoxin in the intracellular. 3-vinylbacteriochlorophyllide-a:ferredoxin oxidoreductase, encoded by S23_19180 or S23_19190 or S23_19200.
- 3-Vinylbacteriochlorophyllide a + H2O <-> 3-Hydroxyethylbacteriochlorophyllide a in the intracellular. 3-hydroxyethylbacteriochlorophyllide-a hydro-lyase (3-vinylbacteriochlorophyllide-a-forming) (EC 4.2.1.-), encoded by S23_19370.
- reduced ferredoxin + 3-hydroxyethylchlorophyllide a <-> oxidized ferredoxin + 3-Hydroxyethylbacteriochlorophyllide a in the intracellular. 3-hydroxyethylbacteriochlorophyllide-a:ferredoxin oxidoreductase, encoded by S23_19180 or S23_19190 or S23_19200.
- 3-Hydroxyethylbacteriochlorophyllide a <-> Bacteriochlorophyllide a in the intracellular. R09055 (EC 1.-.-.-), encoded by S23_19170.
- H2O + chlorophyllide a <-> 3-hydroxyethylchlorophyllide a in the intracellular. 3-hydroxyethylchlorophyllide-a hydro-lyase (chlorophyllide-a-forming) (EC 4.2.1.-), encoded by S23_19370.
- H2O + chlorophyll a <-> H(+) + phytol + chlorophyllide a in the intracellular. chlorophyll chlorophyllidohydrolase (EC 3.1.1.14), encoded by S23_19270.
- H(+) + phytol + chlorophyllide b <-> chlorophyll b + H2O in the intracellular. chlorophyll chlorophyllidohydrolase (EC 3.1.1.14), encoded by S23_19270.
- H(+) + chlorophyll b + diphosphate(3-) <-> H(+) + Phytyl diphosphate + chlorophyllide b in the intracellular. chlorophyllide-b:phytyl-diphosphate phytyltransferase (EC 2.5.1.-, 2.5.1.62), encoded by S23_19270.
- H2O + heme b + Farnesyl diphosphate <-> diphosphate(3-) + ferroheme o in the intracellular. protoheme IX farnesyltransferase (EC 2.5.1.-), encoded by S23_07920.
- ferroheme o <-> heme a in the intracellular. R07412, encoded by S23_32170.
- ATP + L-glutamate + tRNA(Glu) <-> diphosphate(3-) + AMP + L-glutamyl-tRNA(Glu) in the intracellular. L-glutamate:tRNA(Glu) ligase (AMP-forming) (EC 6.1.1.17, 6.1.1.24), encoded by S23_33430.
- H(+) + GTP + adenosylcobinamide phosphate(1-) <-> diphosphate(3-) + adenosylcobinamide-GDP in the intracellular. R05222 (EC 2.7.7.62), encoded by S23_47480.
- H(+) + GMP(3-) + adenosylcobalamin <-> adenosylcobinamide-GDP + alpha-ribazole in the intracellular. R05223 (EC 2.7.8.26), encoded by S23_47490.
- H2O + uroporphyrinogen III(8-) <-> preuroporphyrinogen(8-) in the intracellular. Hydroxymethylbilane hydro-lyase(cyclizing) (EC 4.2.1.75), encoded by S23_02640 or S23_22880.
- H2O + 4 porphobilinogen(1-) <-> 4 NH4(+) + preuroporphyrinogen(8-) in the intracellular. porphobilinogen:(4-[2-carboxyethyl]-3-[carboxymethyl]pyrrol-2-yl)methyltransferase (hydrolysing) (EC 2.5.1.61, 4.2.1.24, 4.3.1.8), encoded by S23_19030 or S23_56100.
- H2O + ATP + Mg(2+) + Protoporphyrin <-> 3 H(+) + ADP + phosphate + Mg-protoporphyrin in the intracellular. Magnesium-protoporphyrin IX chelatase (EC 6.6.1.1), encoded by S23_19040 or S23_19050 or S23_19400.
- 2 H(+) + heme b <-> Fe(2+) + Protoporphyrin in the intracellular. protoheme ferro-lyase (protoporphyrin-forming) (EC 4.99.1.1), encoded by S23_63180.
- H(+) + 2 H(+) + siroheme <-> Fe(2+) + sirohydrochlorin in the intracellular. S-Adenosyl-L-methionine:uroporphyrin-III C-methyltransferase (EC 4.99.1.4), encoded by S23_10410.
- H(+) + precorrin-8X(7-) <-> hydrogenobyrinate in the intracellular. Precorrin 8X 11,12-methylmutase (EC 5.4.1.2), encoded by S23_47390.
- 2 H2O + 2 ATP + 2 L-glutamine zwitterion + hydrogenobyrinate <-> 2 H(+) + 2 ADP + 2 L-glutamate + 2 phosphate + hydrogenobyrinate a,c-diamide in the intracellular. R05224 (EC 6.3.5.9), encoded by S23_47320.
- 2 H(+) + 2 ADP + 2 L-glutamate + 2 phosphate + cob(II)yrinic acid a,c diamide(4-) <-> cob(II)yrinate(6-) + 2 H2O + 2 ATP + 2 L-glutamine zwitterion in the intracellular. cobyrinate:L-glutamine amido-ligase (ADP-forming) (EC 6.3.5.11), encoded by S23_47320.
- cob(II)yrinate(6-) <-> cobalt-precorrin-8X in the intracellular. R05814 (EC 5.4.1.2), encoded by S23_47390.
- 4 H(+) + 4 ADP + adenosylcobyrate + 4 L-glutamate + 4 phosphate <-> adenosylcob(III)yrinate a,c-diamide + 4 H2O + 4 ATP + 4 L-glutamine zwitterion in the intracellular. R05225 (EC 6.3.5.10), encoded by S23_47450.
- H(+) + ATP + Cob(I)yrinate a,c diamide <-> adenosylcob(III)yrinate a,c-diamide + triphosphate(4-) in the intracellular. ATP:cob(I)yrinic acid-a,c-diamide Cobeta-adenosyltransferase (EC 2.5.1.17), encoded by S23_47440.
- H(+) + cob(I)inamide + ATP <-> triphosphate(4-) + adenosylcobinamide in the intracellular. ATP:cobinamide Cobeta-adenosyltransferase (EC 2.5.1.17), encoded by S23_47440.
- H(+) + ADP + adenosylcobinamide phosphate(1-) <-> ATP + adenosylcobinamide in the intracellular. R05221 (EC 2.7.1.156), encoded by S23_47480.
- H(+) + GTP + adenosylcobinamide <-> H(+) + GDP(2-) + adenosylcobinamide phosphate(1-) in the intracellular. R06558 (EC 2.7.1.156), encoded by S23_47480.
- H(+) + ADP + adenosylcobinamide phosphate(1-) + phosphate <-> (R)-1-ammoniopropan-2-yl phosphate(1-) + ATP + adenosylcobyrate in the intracellular. adenosylcobyric acid:(R)-1-aminopropan-2-yl phosphate ligase (EC 6.3.1.10), encoded by S23_47460 or S23_47470.
- H(+) + adenosylcobinamide + ADP + phosphate <-> (2R)-2-hydroxypropylammonium + ATP + adenosylcobyrate in the intracellular. adenosylcobyric acid:(R)-1-aminopropan-2-ol ligase (ADP-forming) (EC 6.3.1.10), encoded by S23_47460 or S23_47470.
- H2O + adenosylcobinamide <-> (2R)-2-hydroxypropylammonium + adenosylcobyrate in the intracellular. adenosylcobinamide amidohydrolase (EC 3.5.1.90), encoded by S23_47460 or S23_47470.
- H2O + ATP + Co(2+) + hydrogenobyrinate a,c-diamide <-> 3 H(+) + ADP + phosphate + cob(II)yrinic acid a,c diamide(4-) in the intracellular. hydrogenobyrinic-acid-a,c-diamide:cobalt cobalt-ligase (ADP-forming) (EC 6.6.1.2), encoded by S23_06280 or S23_06290 or S23_47410.
- H(+) + alpha-ribazole 5'-phosphate(2-) + nicotinate <-> 5,6-dimethylbenzimidazole + nicotinate beta-D-ribonucleotide in the intracellular. Nicotinate-nucleotide:dimethylbenzimidazole phospho-D-ribosyltransferase (EC 2.4.2.21), encoded by S23_47280.
- H(+) + acetaldehyde + Cobalt-precorrin 5B <-> 2 H(+) + H2O + cobalt-precorrin 5 in the intracellular. cobalt-precorrin 5A acylhydrolase (EC 3.7.1.12), encoded by S23_47340.

Genes: S23_08200, S23_19500, S23_01640, S23_12340, S23_19110, S23_55060, S23_19480, S23_19270, S23_19380, S23_19390, S23_19410, S23_07920, S23_63180, S23_19420, S23_19040, S23_19050, S23_19400, S23_19060, S23_56080, S23_02640, S23_22880, S23_10410, S23_47310, S23_19030, S23_56100, S23_31710, S23_16770, S23_52580, S23_33430, S23_47380, S23_47370, S23_47330, S23_47360, S23_47400, S23_47290, S23_47390, S23_47320, S23_06280, S23_06290, S23_47410, S23_47440, S23_47450, S23_47480, S23_47490, S23_47280, S23_32170, S23_47460, S23_47470, S23_47350, S23_47340, S23_19350, S23_19180, S23_19190, S23_19200, S23_19370, S23_19170, S23_19290